Fatty acid biosynthesis in Aquamicrobium lusatiense

Class: Lipid metabolism. Proteins placed by automatic annotation (unreviewed entries).

Member: enoyl-[acyl-carrier-protein] reductase (NADH) (EC 1.3.1.9). Genes: HNR59_001471 (A0A7W9S113), HNR59_001531 (A0A7W9S164), HNR59_003256 (A0A7W9VX68)
  a 2,3-saturated acyl-[ACP] + NAD(+) = a (2E)-enoyl-[ACP] + NADH + H(+) [RHEA:10240]
Member: beta-ketoacyl-[acyl-carrier-protein] synthase III (EC 2.3.1.180). Genes: fabH (HNR59_002522, A0A7W9S314)
  malonyl-[ACP] + acetyl-CoA + H(+) = 3-oxobutanoyl-[ACP] + CO2 + CoA [RHEA:12080]
Member: 3-hydroxyacyl-[acyl-carrier-protein] dehydratase (EC 4.2.1.59); trans-2-decenoyl-[acyl-carrier-protein] isomerase (EC 5.3.3.14). Genes: fabA (HNR59_001473, A0A7W9S354)
  a (3R)-hydroxyacyl-[ACP] = a (2E)-enoyl-[ACP] + H2O [RHEA:13097]
  (3R)-hydroxydecanoyl-[ACP] = (2E)-decenoyl-[ACP] + H2O [RHEA:41860]
  (2E)-decenoyl-[ACP] = (3Z)-decenoyl-[ACP] [RHEA:23568]
Member: 3-oxoacyl-[acyl-carrier-protein] reductase (EC 1.1.1.100). Genes: HNR59_002429 (A0A7W9VUS5)
  a (3R)-hydroxyacyl-[ACP] + NADP(+) = a 3-oxoacyl-[ACP] + NADPH + H(+) [RHEA:17397]
Member: beta-ketoacyl-[acyl-carrier-protein] synthase I (EC 2.3.1.41); beta-ketoacyl-[acyl-carrier-protein] synthase II (EC 2.3.1.179). Genes: HNR59_002427 (A0A7W9VWF8)
  a fatty acyl-[ACP] + malonyl-[ACP] + H(+) = a 3-oxoacyl-[ACP] + holo-[ACP] + CO2 [RHEA:22836]
  (9Z)-hexadecenoyl-[ACP] + malonyl-[ACP] + H(+) = 3-oxo-(11Z)-octadecenoyl-[ACP] + holo-[ACP] + CO2 [RHEA:55040]
Other members. Genes: acpP (HNR59_002428, A0A7W9VVG7), HNR59_002503 (A0A7W9VVK1)
